Organism: Punica granatum. Proteins placed by automatic annotation (unreviewed entries).

Sub-pathway: L-homocysteine from S-adenosyl-L-homocysteine
Step 1 of 1: adenosylhomocysteinase (EC 3.13.2.1). Genes: CDL15_Pgr011611 (A0A218XHL8)
  S-adenosyl-L-homocysteine + H2O = L-homocysteine + adenosine [RHEA:21708]

Not placed at a step:
Other members. Genes: LOC116194685 (A0A6P8C772)

Pathway: L-homocysteine biosynthesis (amino-acid biosynthesis) in Punica granatum.
